CTP biosynthesis via de novo pathway in Hymenobacter mucosus

Class: Pyrimidine metabolism. Proteins placed by automatic annotation (unreviewed entries).

Sub-pathway: UDP from UMP (UMPK route)
Step 1 of 1: UMP kinase (EC 2.7.4.22). Genes: pyrH (SAMN06269173_102576, A0A238WGI2)
  UMP + ATP = UDP + ADP [RHEA:24400]

Sub-pathway: CTP from UDP
Step 2 of 2: CTP synthase (glutamine hydrolyzing) (EC 6.3.4.2). Genes: pyrG (SAMN06269173_10275, A0A238VZQ1)
  UTP + L-glutamine + ATP + H2O = CTP + L-glutamate + ADP + phosphate + 2 H(+) [RHEA:26426]
  L-glutamine + H2O = L-glutamate + NH4(+) [RHEA:15889]
  UTP + NH4(+) + ATP = CTP + ADP + phosphate + 2 H(+) [RHEA:16597]
